Glyoxylate cycle in Pontivivens nitratireducens

Class: Carbohydrate metabolism. Proteins placed by automatic annotation (unreviewed entries).

Sub-pathway: (S)-malate from isocitrate
Step 2 of 2: malate synthase (EC 2.3.3.9). Genes: glcB (G8E03_08980, A0A6G7VLY8)
  glyoxylate + acetyl-CoA + H2O = (S)-malate + CoA + H(+) [RHEA:18181]
